Pathway: Vitamin B6 metabolism - Actinomadura welshii
KEGG pathway aws00750
Organism: Actinomadura welshii (Prokaryotes > Bacteria > Actinomycetota > Actinomadura)
Genes are placed on KEGG's reference pathway by orthology. The organism may not use every step.
Class: Metabolism > Metabolism of cofactors and vitamins

## Reactions
  2-Oxo-3-hydroxy-4-phosphobutanoate <=> O-Phospho-4-hydroxy-L-threonine. O-Phospho-4-hydroxy-L-threonine + 2-Oxoglutarate <=> 2-Oxo-3-hydroxy-4-phosphobutanoate + L-Glutamate (R05085, EC 2.6.1.52). Catalysed by phosphoserine aminotransferase: serC (ACN3XK_09535), serC (ACN3XK_10285).
  Pyridoxine phosphate => Pyridoxal phosphate. Pyridoxine phosphate + Oxygen <=> Hydrogen peroxide + Pyridoxal phosphate (R00278, EC 1.4.3.5). Catalysed by pyridoxamine 5'-phosphate oxidase: pdxH (ACN3XK_09555), pdxH (ACN3XK_10305).
  D-Ribose 5-phosphate + D-Glyceraldehyde 3-phosphate + L-Glutamine => Pyridoxal phosphate. D-Ribose 5-phosphate + D-Glyceraldehyde 3-phosphate + L-Glutamine <=> Pyridoxal phosphate + L-Glutamate + 3 H2O + Orthophosphate (R10089, EC 4.3.3.6). Catalysed by pyridoxal 5'-phosphate synthase pdxS subunit: pdxS (ACN3XK_34455), pdxS (ACN3XK_35070); pyridoxal 5'-phosphate synthase pdxT subunit: pdxT (ACN3XK_34445), pdxT (ACN3XK_35060).
  O-Phospho-4-hydroxy-L-threonine => 4-Hydroxy-L-threonine. O-Phospho-4-hydroxy-L-threonine + H2O <=> 4-Hydroxy-L-threonine + Orthophosphate (R05086, EC 4.2.3.1). Catalysed by threonine synthase: thrC (ACN3XK_09340), thrC (ACN3XK_10085), thrC (ACN3XK_51580), thrC (ACN3XK_52470).
  Pyridoxine <=> Pyridoxal. Pyridoxine + NADP+ <=> Pyridoxal + NADPH + H+ (R01708, EC 1.1.1.65). Catalysed by pyridoxine 4-dehydrogenase: ACN3XK_03420, ACN3XK_33000, ACN3XK_71895.
  Pyridoxine <=> Pyridoxal. Pyridoxine + Oxygen <=> Pyridoxal + Hydrogen peroxide (R01711, EC 1.4.3.5). Catalysed by pyridoxamine 5'-phosphate oxidase: pdxH.
  Pyridoxamine phosphate => Pyridoxal phosphate. Pyridoxamine phosphate + H2O + Oxygen <=> Pyridoxal phosphate + Ammonia + Hydrogen peroxide (R00277, EC 1.4.3.5). Catalysed by pyridoxamine 5'-phosphate oxidase: pdxH.
  Pyridoxamine <=> Pyridoxal. Pyridoxamine + H2O + Oxygen <=> Pyridoxal + Ammonia + Hydrogen peroxide (R01710, EC 1.4.3.5). Catalysed by pyridoxamine 5'-phosphate oxidase: pdxH.

## Modules complete in this genome
  Pyridoxal phosphate biosynthesis, R5P + glyceraldehyde-3P + glutamine => pyridoxal-P (M00916)
